Arginine biosynthesis in Acidisarcina polymorpha SBC82

Genome GCF_003330725.1 (Acidobacteriota); 12 of 12 orthologous groups present.

- ArgA, N-acetylglutamate synthase (COG1246; EC 2.3.1.1): ACPOL_RS08125 (WP_114206607.1, 182 aa), ACPOL_RS17265 (WP_114208155.1, 171 aa), ACPOL_RS25425 (WP_114209536.1, 173 aa), ACPOL_RS29155 (WP_114210281.1, 181 aa)
- ArgJ, Glutamate N-acetyltransferase (ornithine transacetylase) (COG1364; EC 2.3.1.1;EC 2.3.1.35): ACPOL_RS27485 (WP_114209880.1, 407 aa)
- ArgB, N-acetylglutamate kinase (COG0548; EC 2.7.2.8): ACPOL_RS25450 (WP_114209540.1, 260 aa)
- ArgC, N-acetyl-gamma-glutamylphosphate reductase (COG0002; EC 1.2.1.38): ACPOL_RS25455 (WP_114209541.1, 362 aa)
- ArgD, Acetylornithine aminotransferase (COG0160; EC 2.6.1.11): ACPOL_RS17155 (WP_114208136.1, 457 aa), ACPOL_RS20145 (WP_114208644.1, 496 aa)
- ArgD, Acetylornithine aminotransferase (COG4992; EC 2.6.1.11;EC 2.6.1.17): ACPOL_RS25445 (WP_114209539.1, 423 aa)
- ArgE, Acetylornithine deacetylase (COG0624; EC 3.5.1.16): ACPOL_RS08055 (WP_114206594.1, 465 aa), ACPOL_RS08965 (WP_236657344.1, 414 aa), ACPOL_RS11290 (WP_114207155.1, 377 aa), ACPOL_RS11315 (WP_114207160.1, 418 aa), ACPOL_RS11325 (WP_114207162.1, 416 aa), ACPOL_RS11655 (WP_114207217.1, 483 aa), ACPOL_RS17830 (WP_236656855.1, 393 aa), ACPOL_RS27350 (WP_114209858.1, 340 aa)
- CarA, Carbamoylphosphate synthase small subunit (COG0505; EC 6.3.5.5): ACPOL_RS30265 (WP_114210471.1, 386 aa)
- CarB, Carbamoylphosphate synthase large subunit (COG0458; EC 6.3.5.5): ACPOL_RS30250 (WP_114210469.1, 1102 aa)
- ArgF, Ornithine carbamoyltransferase (COG0078; EC 2.1.3.3): ACPOL_RS25440 (WP_114211053.1, 318 aa)
- ArgG, Argininosuccinate synthase (COG0137; EC 6.3.4.5): ACPOL_RS25435 (WP_114209538.1, 404 aa)
- ArgH, Argininosuccinate lyase (COG0165; EC 4.3.2.1): ACPOL_RS25430 (WP_236657025.1, 483 aa)
